Organism: Avicennia marina
Source: MapMan bin assignment (PLAZA 5.0)

Genes assigned to this bin (2):
- MSTRG.27193
- MSTRG.8823

MapMan bin: Protein homeostasis > ubiquitin-proteasome system > ubiquitin-fold protein conjugation > ubiquitin conjugation (ubiquitylation) > ubiquitin-ligase E3 activities > RING-domain E3 ligase activities > RING-H2-class ligase activities > ubiquitin protein ligase (RIN)
Identifier: 19.2.2.1.4.3.3.5
Parent bin: Protein homeostasis > ubiquitin-proteasome system > ubiquitin-fold protein conjugation > ubiquitin conjugation (ubiquitylation) > ubiquitin-ligase E3 activities > RING-domain E3 ligase activities > RING-H2-class ligase activities
